DUMP biosynthesis in Egibacter rhizosphaerae

Class: Pyrimidine metabolism. Proteins placed by automatic annotation (unreviewed entries).

Sub-pathway: dUMP from dCTP
Step 1 of 1: dCTP deaminase (dUMP-forming) (EC 3.5.4.30). Genes: dcd (ER308_11610, A0A411YFV1)
  dCTP + 2 H2O = dUMP + NH4(+) + diphosphate [RHEA:19205]

Sub-pathway: dUMP from dCTP (dUTP route)
Step 2 of 2: dUTP diphosphatase (EC 3.6.1.23). Genes: dut (ER308_01015, A0A411YAT3)
  dUTP + H2O = dUMP + diphosphate + H(+) [RHEA:10248]
